A KEGG organism pathway
Organism: Xanthomonas euroxanthea (Prokaryotes > Bacteria > other Gammaproteobacteria > Xanthomonas)
Projected from a reference pathway through KEGG orthologs, so not all of it need apply to this organism.

Reaction sequence 1 (genes listed for only part of it):
1) L-Aspartate => Iminoaspartate. Reaction R00481 or R07410 or R07407. No gene is listed for this step.
2) Iminoaspartate => Quinolinate. Reaction R04292. No gene is listed for this step.
3) Quinolinate => Nicotinate D-ribonucleotide. Nicotinate D-ribonucleotide + Diphosphate + CO2 <=> Quinolinate + 5-Phospho-alpha-D-ribose 1-diphosphate (R03348, EC 2.4.2.19). Catalysed by nicotinate-nucleotide pyrophosphorylase (carboxylating): nadC (XSP_002615).
4) Nicotinate D-ribonucleotide <=> Deamino-NAD+. ATP + Nicotinate D-ribonucleotide <=> Diphosphate + Deamino-NAD+ (R03005, EC 2.7.7.1, 2.7.7.18). Catalysed by nicotinate-nucleotide adenylyltransferase: nadD (XSP_002724); bifunctional NMN adenylyltransferase/nudix hydrolase: XSP_000696.
5) Deamino-NAD+ => NAD+. ATP + Deamino-NAD+ + L-Glutamine + H2O <=> AMP + Diphosphate + NAD+ + L-Glutamate (R00257, EC 6.3.5.1). Catalysed by NAD+ synthase (glutamine-hydrolysing): XSP_003112.

Further reactions:
- Succinate semialdehyde => Succinate. Succinate semialdehyde + NAD+ + H2O <=> Succinate + NADH + H+ (R00713, EC 1.2.1.16). Catalysed by succinate-semialdehyde dehydrogenase / glutarate-semialdehyde dehydrogenase: XSP_002452.
- Succinate semialdehyde => Succinate. Succinate semialdehyde + NADP+ + H2O <=> Succinate + NADPH + H+ (R00714, EC 1.2.1.16, 1.2.1.79). Catalysed by succinate-semialdehyde dehydrogenase / glutarate-semialdehyde dehydrogenase: XSP_002452.
- Nicotinate D-ribonucleotide <=> Nicotinate. Nicotinate D-ribonucleotide + Diphosphate + ADP + Orthophosphate <=> Nicotinate + 5-Phospho-alpha-D-ribose 1-diphosphate + ATP + H2O + H+ (R01724, EC 6.3.4.21). Catalysed by nicotinate phosphoribosyltransferase: pncB (XSP_003363).
- Nicotinate D-ribonucleotide => Nicotinate D-ribonucleoside. Nicotinate D-ribonucleotide + H2O <=> Nicotinate D-ribonucleoside + Orthophosphate (R03346, EC 3.1.3.5). Catalysed by 5'-nucleotidase: XSP_001664; 5'/3'-nucleotidase: surE (XSP_001824).
- Deamino-NAD+ => Nicotinate D-ribonucleotide. Deamino-NAD+ + H2O <=> AMP + Nicotinate D-ribonucleotide (R03004, EC 3.6.1.22). Catalysed by NAD+ diphosphatase: nudC (XSP_000505).
- NAD+ => Nicotinamide D-ribonucleotide. NAD+ + H2O <=> AMP + Nicotinamide D-ribonucleotide (R00103, EC 3.6.1.22). Catalysed by NAD+ diphosphatase: nudC.
- Nicotinamide D-ribonucleotide <=> NAD+. ATP + Nicotinamide D-ribonucleotide <=> Diphosphate + NAD+ (R00137, EC 2.7.7.1, 2.7.7.18). Catalysed by nicotinate-nucleotide adenylyltransferase: nadD; bifunctional NMN adenylyltransferase/nudix hydrolase: XSP_000696.
- NAD+ => NADP+. ATP + NAD+ <=> ADP + NADP+ (R00104, EC 2.7.1.23). Catalysed by NAD+ kinase: XSP_001663.
- NAD+ <=> NADP+. NADPH + NAD+ + H+ <=> NADP+ + NADH + H+ (R13176, EC 7.1.1.1). Catalysed by proton-translocating NAD(P)+ transhydrogenase subunit alpha: XSP_000904, XSP_000908; proton-translocating NAD(P)+ transhydrogenase subunit beta: XSP_000909.
- Nicotinamide D-ribonucleotide <=> Nicotinamide. Nicotinamide D-ribonucleotide + Diphosphate <=> Nicotinamide + 5-Phospho-alpha-D-ribose 1-diphosphate (R01271, EC 2.4.2.12). Catalysed by nicotinamide phosphoribosyltransferase: XSP_000697.
- Nicotinamide D-ribonucleotide => Nicotinate D-ribonucleotide. Nicotinamide D-ribonucleotide + H2O <=> Nicotinate D-ribonucleotide + Ammonia (R02322, EC 3.5.1.42). Catalysed by nicotinamide-nucleotide amidase: XSP_001836.
- Nicotinamide D-ribonucleotide => Nicotinamide-beta-riboside. Nicotinamide D-ribonucleotide + H2O <=> Nicotinamide-beta-riboside + Orthophosphate (R02323, EC 3.1.3.5). Catalysed by 5'-nucleotidase: XSP_001664; 5'/3'-nucleotidase: surE.

Compounds on the reference map, across all species:
NAD+; NADP+; Pyruvate; Succinate; L-Aspartate; Glycerone phosphate; Fumarate; Nicotinamide; Propanoate; Succinate semialdehyde; Nicotinate; 4-Aminobutanoate; Nicotinamide D-ribonucleotide; Nicotine; Deamino-NAD+; 2,3-Dimethylmaleate; 6-Hydroxynicotinate; (S)-6-Hydroxynicotine; 2,5-Dihydroxypyridine; Nicotinate D-ribonucleotide; 6-Hydroxypseudooxynicotine; Maleic acid; Maleamate; Methylitaconate; 1-Methylnicotinamide; 2-Methyleneglutarate; (R)-6-Hydroxynicotine; 2,6-Dihydroxypyridine; Nicotinamide-beta-riboside; 2,3,6-Trihydroxypyridine; (2R,3S)-2,3-Dimethylmalate; Quinolinate; 6-Oxo-1,4,5,6-tetrahydronicotinate; Nicotinurate; Iminoaspartate; Nicotinate D-ribonucleoside; N1-Methyl-2-pyridone-5-carboxamide; N1-Methyl-4-pyridone-5-carboxamide; 1-Methylpyrrolinium; 2,6-Dihydroxynicotinate; 2,6-Dihydroxypseudooxynicotine; 4-Methylaminobutyrate; 2,6-Dihydroxy-N-methylmyosmine; Blue pigment; 2-Formylglutarate; (R)-Nicotine; (S)-2-(Hydroxymethyl)glutarate; N-Formylmaleamic acid; 4-Oxo-1-(3-pyridyl)-1-butanone; 3-Succinoylpyridine; 6-Hydroxy-3-succinoylpyridine; Pseudooxynicotine; 3,3'-Bipyridine-2,2',5,5',6,6'-hexol; 5-(N-Methyl-4,5-dihydro-1H-pyrrol-2-yl)pyridin-2-ol; N-Methylmyosmine

This pathway is Nicotinate and nicotinamide metabolism - Xanthomonas euroxanthea.
KEGG pathway xeu00760
Class: Metabolism > Metabolism of cofactors and vitamins

Related pathways:
- Citrate cycle (TCA cycle); Alanine, aspartate and glutamate metabolism; Tryptophan metabolism; Pyruvate metabolism; C5-Branched dibasic acid metabolism
